Organism: Neisseria weaveri. Proteins placed by automatic annotation (unreviewed entries).

Member: D-alanine--D-alanine ligase (EC 6.3.2.4). Genes: ddl (NCTC12742_00960, A0A448VMJ5)
  2 D-alanine + ATP = D-alanyl-D-alanine + ADP + phosphate + H(+) [RHEA:11224]
Member: UDP-N-acetylmuramate dehydrogenase (EC 1.3.1.98). Genes: murB (NCTC12742_00573, A0A448VKA8)
  UDP-N-acetyl-alpha-D-muramate + NADP(+) = UDP-N-acetyl-3-O-(1-carboxyvinyl)-alpha-D-glucosamine + NADPH + H(+) [RHEA:12248]
Member: glutamate racemase (EC 5.1.1.3). Genes: glr (NCTC12742_00633, A0A3S5C9W2)
  L-glutamate = D-glutamate [RHEA:12813]
Member: UDP-N-acetylmuramoyl-L-alanine--D-glutamate ligase (EC 6.3.2.9). Genes: murD (NCTC12742_00964, A0A3S4ZCW6)
  UDP-N-acetyl-alpha-D-muramoyl-L-alanine + D-glutamate + ATP = UDP-N-acetyl-alpha-D-muramoyl-L-alanyl-D-glutamate + ADP + phosphate + H(+) [RHEA:16429]
Member: UDP-N-acetylglucosamine 1-carboxyvinyltransferase (EC 2.5.1.7). Genes: murA (NCTC12742_01194, A0A3S4ZLR8)
  phosphoenolpyruvate + UDP-N-acetyl-alpha-D-glucosamine = UDP-N-acetyl-3-O-(1-carboxyvinyl)-alpha-D-glucosamine + phosphate [RHEA:18681]
Member: UDP-N-acetylmuramate--L-alanine ligase (EC 6.3.2.8). Genes: murC (NCTC12742_00961, A0A3S4Z8R8)
  UDP-N-acetyl-alpha-D-muramate + L-alanine + ATP = UDP-N-acetyl-alpha-D-muramoyl-L-alanine + ADP + phosphate + H(+) [RHEA:23372]
Member: UDP-N-acetylmuramoyl-L-alanyl-D-glutamate--2,6-diaminopimelate ligase (EC 6.3.2.13). Genes: murE (NCTC12742_00971, A0A3S4Z8T3)
  UDP-N-acetyl-alpha-D-muramoyl-L-alanyl-D-glutamate + meso-2,6-diaminopimelate + ATP = UDP-N-acetyl-alpha-D-muramoyl-L-alanyl-gamma-D-glutamyl-meso-2,6-diaminopimelate + ADP + phosphate + H(+) [RHEA:23676]
Member: peptidoglycan glycosyltransferase (EC 2.4.99.28). Genes: mrdB (NCTC12742_00064, A0A3S4ZA77), ftsW (NCTC12742_00963, A0A3S5AA22), mrcA (NCTC12742_00440, A0A3S5F9J6), mtgA (NCTC12742_01381, A0A3S5F9T2)
  [GlcNAc-(1->4)-Mur2Ac(oyl-L-Ala-gamma-D-Glu-L-Lys-D-Ala-D-Ala)](n)-di-trans,octa-cis-undecaprenyl diphosphate + beta-D-GlcNAc-(1->4)-Mur2Ac(oyl-L-Ala-gamma-D-Glu-L-Lys-D-Ala-D-Ala)-di-trans,octa-cis-undecaprenyl diphosphate = [GlcNAc-(1->4)-Mur2Ac(oyl-L-Ala-gamma-D-Glu-L-Lys-D-Ala-D-Ala)](n+1)-di-trans,octa-cis-undecaprenyl diphosphate + di-trans,octa-cis-undecaprenyl diphosphate + H(+) [RHEA:23708]
Member: UDP-N-acetylmuramoyl-tripeptide--D-alanyl-D-alanine ligase (EC 6.3.2.10). Genes: murF (NCTC12742_00968, A0A3S5CAA5)
  D-alanyl-D-alanine + UDP-N-acetyl-alpha-D-muramoyl-L-alanyl-gamma-D-glutamyl-meso-2,6-diaminopimelate + ATP = UDP-N-acetyl-alpha-D-muramoyl-L-alanyl-gamma-D-glutamyl-meso-2,6-diaminopimeloyl-D-alanyl-D-alanine + ADP + phosphate + H(+) [RHEA:28374]
Member: phospho-N-acetylmuramoyl-pentapeptide-transferase (EC 2.7.8.13). Genes: mraY (NCTC12742_00966, A0A3S5B4F9)
  UDP-N-acetyl-alpha-D-muramoyl-L-alanyl-gamma-D-glutamyl-meso-2,6-diaminopimeloyl-D-alanyl-D-alanine + di-trans,octa-cis-undecaprenyl phosphate = di-trans,octa-cis-undecaprenyl diphospho-N-acetyl-alpha-D-muramoyl-L-alanyl-D-glutamyl-meso-2,6-diaminopimeloyl-D-alanyl-D-alanine + UMP [RHEA:28386]
Member: undecaprenyldiphospho-muramoylpentapeptide beta-N-acetylglucosaminyltransferase (EC 2.4.1.227). Genes: murG (NCTC12742_00962, A0A3S5C3X9)
  di-trans,octa-cis-undecaprenyl diphospho-N-acetyl-alpha-D-muramoyl-L-alanyl-D-glutamyl-meso-2,6-diaminopimeloyl-D-alanyl-D-alanine + UDP-N-acetyl-alpha-D-glucosamine = di-trans,octa-cis-undecaprenyl diphospho-[N-acetyl-alpha-D-glucosaminyl-(1->4)]-N-acetyl-alpha-D-muramoyl-L-alanyl-D-glutamyl-meso-2,6-diaminopimeloyl-D-alanyl-D-alanine + UDP + H(+) [RHEA:31227]
Other members. Genes: penA_2 (NCTC12742_00973, A0A3S4ZCX6), dacA (NCTC12742_00391, A0A3S5B2R4), penA_1 (NCTC12742_00063, A0A448VHD7), ynhG (NCTC12742_00794, A0A448VLK9), mviN (NCTC12742_01123, A0A448VN56)

Pathway: peptidoglycan biosynthesis (cell wall biogenesis) in Neisseria weaveri.
